Organism: Triticum aestivum
Source: MapMan bin assignment (PLAZA 5.0)

Genes assigned to this bin (23):
- LOC123061205 (serine/threonine-protein phosphatase PP1)
- LOC123068691 (serine/threonine-protein phosphatase alpha-3 isoform)
- LOC123068694 (serine/threonine-protein phosphatase alpha-3 isoform-like)
- LOC123069823 (serine/threonine-protein phosphatase PP1)
- LOC123078281 (serine/threonine-protein phosphatase PP1)
- LOC123085402 (serine/threonine-protein phosphatase PP1)
- LOC123087447 (serine/threonine-protein phosphatase PP1)
- LOC123092633 (serine/threonine-protein phosphatase PP1)
- LOC123097940 (serine/threonine-protein phosphatase PP1)
- LOC123113707 (serine/threonine-protein phosphatase PP1)
- LOC123114478 (serine/threonine-protein phosphatase PP1)
- LOC123123896 (serine/threonine-protein phosphatase PP1)
- LOC123129028 (serine/threonine-protein phosphatase PP1)
- LOC123129080 (serine/threonine-protein phosphatase PP1)
- LOC123139901 (serine/threonine-protein phosphatase PP1)
- LOC123139976 (serine/threonine-protein phosphatase PP1)
- LOC123142212 (serine/threonine-protein phosphatase PP1)
- LOC123146203 (serine/threonine-protein phosphatase PP1)
- LOC123148625 (serine/threonine-protein phosphatase PP1)
- LOC123156575 (serine/threonine-protein phosphatase PP1)
- LOC123164782 (serine/threonine-protein phosphatase PP1)
- LOC123180557 (serine/threonine-protein phosphatase PP1)
- LOC123191618 (serine/threonine-protein phosphatase PP1)

MapMan bin: Protein modification > phosphorylation > protein serine/threonine phosphatase superfamily > PPP Fe-Zn-dependent phosphatase families > PP1-class phosphatase
Identifier: 18.4.25.1.1
Parent bin: Protein modification > phosphorylation > protein serine/threonine phosphatase superfamily > PPP Fe-Zn-dependent phosphatase families
